One subsystem of EMBL GEMs Paenibacillus durus DSM 1735, a genome-scale metabolic model of Paenibacillus durus DSM 1735: 107 reactions and 50 genes.
The model file names no subsystems; reactions are grouped by the subsystem or pathway that their identifiers have in BiGG, VMH, KEGG or MetaCyc, so a group may be only a fragment of its pathway.

1. 3-oxoacyl-[acyl-carrier-protein] reductase (n-C4:0), EC 1.1.1.100
   Acetoacetyl-ACP + H+ + NADPH <-> (3R)-3-Hydroxyacyl-[acyl-carrier protein] + NADP+  (cytosol)
   Genes: WP_042205921.1 or WP_042206882.1 or WP_042208144.1 or WP_042209610.1 or WP_081949894.1

2. 3-hydroxyacyl-[acyl-carrier-protein] dehydratase (n-C4:0), EC 4.2.1.58
   (3R)-3-Hydroxyacyl-[acyl-carrier protein] -> But-2-enoyl-[acyl-carrier protein] + H2O  (cytosol)
   Genes: WP_042208543.1

3. Enoyl-[acyl-carrier-protein] reductase (NADPH) (n-C4:0), EC 2.3.1.86
   But-2-enoyl-[acyl-carrier protein] + H+ + NADPH -> Butyryl-ACP (n-C4:0ACP) + NADP+  (cytosol)

4. 3-oxoacyl-[acyl-carrier-protein] synthase (n-C6:0), EC 2.3.1.86
   Butyryl-ACP (n-C4:0ACP) + H+ + Malonyl-[acyl-carrier protein] -> 3-Oxohexanoyl-[acyl-carrier protein] + Acyl carrier protein + CO2  (cytosol)
   Genes: WP_042206646.1 or WP_042206649.1 or WP_042207997.1

5. 3-oxoacyl-[acyl-carrier-protein] reductase (n-C6:0), EC 2.3.1.86
   3-Oxohexanoyl-[acyl-carrier protein] + H+ + NADPH <-> (R)-3-Hydroxyhexanoyl-[acyl-carrier protein] + NADP+  (cytosol)
   Genes: WP_042205921.1 or WP_042206882.1 or WP_042208144.1 or WP_042209610.1 or WP_081949894.1

6. 3-hydroxyacyl-[acyl-carrier-protein] dehydratase (n-C6:0), EC 4.2.1.59
   (R)-3-Hydroxyhexanoyl-[acyl-carrier protein] -> H2O + Trans-Hex-2-enoyl-[acyl-carrier protein]  (cytosol)
   Genes: WP_042208543.1

7. Enoyl-[acyl-carrier-protein] reductase (NADPH) (n-C6:0), EC 2.3.1.86
   H+ + NADPH + Trans-Hex-2-enoyl-[acyl-carrier protein] -> Hexanoyl-ACP (n-C6:0ACP) + NADP+  (cytosol)

8. 3-oxoacyl-[acyl-carrier-protein] synthase (n-C8:0), EC 2.3.1.86
   H+ + Hexanoyl-ACP (n-C6:0ACP) + Malonyl-[acyl-carrier protein] -> 3-Oxooctanoyl-[acyl-carrier protein] + Acyl carrier protein + CO2  (cytosol)
   Genes: WP_042206646.1 or WP_042206649.1 or WP_042207997.1

9. 3-oxoacyl-[acyl-carrier-protein] reductase (n-C8:0), EC 2.3.1.86
   3-Oxooctanoyl-[acyl-carrier protein] + H+ + NADPH <-> (R)-3-Hydroxyoctanoyl-[acyl-carrier protein] + NADP+  (cytosol)
   Genes: WP_042205921.1 or WP_042206882.1 or WP_042208144.1 or WP_042209610.1 or WP_081949894.1

10. 3-hydroxyacyl-[acyl-carrier-protein] dehydratase (n-C8:0), EC 4.2.1.59
   (R)-3-Hydroxyoctanoyl-[acyl-carrier protein] -> H2O + Trans-Oct-2-enoyl-[acyl-carrier protein]  (cytosol)
   Genes: WP_042208543.1

11. Enoyl-[acyl-carrier-protein] reductase (NADPH) (n-C8:0), EC 2.3.1.86
   H+ + NADPH + Trans-Oct-2-enoyl-[acyl-carrier protein] -> NADP+ + Octanoyl-ACP (n-C8:0ACP)  (cytosol)

12. 3-oxoacyl-[acyl-carrier-protein] synthase (n-C10:0), EC 2.3.1.86
   H+ + Malonyl-[acyl-carrier protein] + Octanoyl-ACP (n-C8:0ACP) -> 3-Oxodecanoyl-[acyl-carrier protein] + Acyl carrier protein + CO2  (cytosol)
   Genes: WP_042206646.1 or WP_042206649.1 or WP_042207997.1

13. 3-oxoacyl-[acyl-carrier-protein] reductase (n-C10:0), EC 2.3.1.86
   3-Oxodecanoyl-[acyl-carrier protein] + H+ + NADPH <-> (R)-3-Hydroxydecanoyl-[acyl-carrier protein] + NADP+  (cytosol)
   Genes: WP_042205921.1 or WP_042206882.1 or WP_042208144.1 or WP_042209610.1 or WP_081949894.1

14. 3-hydroxyacyl-[acyl-carrier-protein] dehydratase (n-C10:0), EC 4.2.1.59
   (R)-3-Hydroxydecanoyl-[acyl-carrier protein] -> H2O + Trans-Dec-2-enoyl-[acyl-carrier protein]  (cytosol)
   Genes: WP_042208543.1

15. Trans-2-decenoyl-ACP isomerase
   Trans-Dec-2-enoyl-[acyl-carrier protein] <-> Cis-dec-3-enoyl-[acyl-carrier protein] (n-C10:1)  (cytosol)

16. 3-oxoacyl-[acyl-carrier-protein] synthase (n-C12:1), EC 2.3.1.41
   Cis-dec-3-enoyl-[acyl-carrier protein] (n-C10:1) + H+ + Malonyl-[acyl-carrier protein] -> 3-oxo-cis-dodec-5-enoyl-[acyl-carrier protein] + Acyl carrier protein + CO2  (cytosol)
   Genes: WP_042206646.1 or WP_042206649.1

17. 3-oxoacyl-[acyl-carrier-protein] reductase (n-C12:1), EC 1.1.1.100
   3-oxo-cis-dodec-5-enoyl-[acyl-carrier protein] + H+ + NADPH -> (R)-3-hydroxy-cis-dodec-5-enoyl-[acyl-carrier protein] + NADP+  (cytosol)
   Genes: WP_042205921.1 or WP_042206882.1 or WP_042208144.1 or WP_042209610.1 or WP_081949894.1

18. 3-hydroxyacyl-[acyl-carrier-protein] dehydratase (n-C12:1), EC 4.2.1.61
   (R)-3-hydroxy-cis-dodec-5-enoyl-[acyl-carrier protein] -> H2O + Trans-3-cis-5-dodecenoyl-[acyl-carrier protein]  (cytosol)
   Genes: WP_042208543.1

19. Enoyl-[acyl-carrier-protein] reductase (NADH) (n-C12:1), EC 1.3.1.9
   H+ + NADH + Trans-3-cis-5-dodecenoyl-[acyl-carrier protein] -> Cis-dodec-5-enoyl-[acyl-carrier protein] (n-C12:1) + NAD+  (cytosol)

20. 3-oxoacyl-[acyl-carrier-protein] synthase (n-C14:1), EC 2.3.1.41
   Cis-dodec-5-enoyl-[acyl-carrier protein] (n-C12:1) + H+ + Malonyl-[acyl-carrier protein] -> 3-oxo-cis-myristol-7-eoyl-[acyl-carrier protein] + Acyl carrier protein + CO2  (cytosol)
   Genes: WP_042206646.1 or WP_042206649.1

21. 3-oxoacyl-[acyl-carrier-protein] reductase (n-C14:1), EC 1.1.1.100
   3-oxo-cis-myristol-7-eoyl-[acyl-carrier protein] + H+ + NADPH -> (R)-3-hydroxy-cis-myristol-7-eoyl-[acyl-carrier protein] + NADP+  (cytosol)
   Genes: WP_042205921.1 or WP_042206882.1 or WP_042208144.1 or WP_042209610.1 or WP_081949894.1

22. 3-hydroxyacyl-[acyl-carrier-protein] dehydratase (n-C14:1), EC 4.2.1.61
   (R)-3-hydroxy-cis-myristol-7-eoyl-[acyl-carrier protein] -> H2O + Trans-3-cis-7-myristoleoyl-[acyl-carrier protein]  (cytosol)
   Genes: WP_042208543.1

23. Enoyl-[acyl-carrier-protein] reductase (NADPH) (n-C14:1), EC 1.3.1.10
   H+ + NADPH + Trans-3-cis-7-myristoleoyl-[acyl-carrier protein] -> NADP+ + Cis-tetradec-7-enoyl-[acyl-carrier protein] (n-C14:1)  (cytosol)

24. 3-oxoacyl-[acyl-carrier-protein] synthase (n-C16:1), EC 2.3.1.41
   H+ + Malonyl-[acyl-carrier protein] + Cis-tetradec-7-enoyl-[acyl-carrier protein] (n-C14:1) -> 3-oxo-cis-palm-9-eoyl-[acyl-carrier protein] + Acyl carrier protein + CO2  (cytosol)
   Genes: WP_042206646.1 or WP_042206649.1

25. 3-oxoacyl-[acyl-carrier-protein] reductase (n-C16:1), EC 1.1.1.100
   3-oxo-cis-palm-9-eoyl-[acyl-carrier protein] + H+ + NADPH -> (R)-3-hydroxy-cis-palm-9-eoyl-[acyl-carrier protein] + NADP+  (cytosol)
   Genes: WP_042205921.1 or WP_042206882.1 or WP_042208144.1 or WP_042209610.1 or WP_081949894.1

26. 3-hydroxyacyl-[acyl-carrier-protein] dehydratase (n-C16:1), EC 4.2.1.61
   (R)-3-hydroxy-cis-palm-9-eoyl-[acyl-carrier protein] -> H2O + Trans-3-cis-9-palmitoleoyl-[acyl-carrier protein]  (cytosol)
   Genes: WP_042208543.1

27. Enoyl-[acyl-carrier-protein] reductase (NADH) (n-C16:1), EC 1.3.1.9
   H+ + NADH + Trans-3-cis-9-palmitoleoyl-[acyl-carrier protein] -> Cis-hexadec-9-enoyl-[acyl-carrier protein] (n-C16:1) + NAD+  (cytosol)

28. 3-oxoacyl-[acyl-carrier-protein] synthase (n-C18:1), EC 2.3.1.179
   H+ + Cis-hexadec-9-enoyl-[acyl-carrier protein] (n-C16:1) + Malonyl-[acyl-carrier protein] -> 3-oxo-cis-vacc-11-enoyl-[acyl-carrier protein] + Acyl carrier protein + CO2  (cytosol)
   Genes: WP_042206646.1 or WP_042206649.1 or WP_042207997.1

29. 3-oxoacyl-[acyl-carrier-protein] reductase (n-C18:1), EC 1.1.1.100
   3-oxo-cis-vacc-11-enoyl-[acyl-carrier protein] + H+ + NADPH -> (R)-3-hydroxy-cis-vacc-11-enoyl-[acyl-carrier protein] + NADP+  (cytosol)
   Genes: WP_042205921.1 or WP_042206882.1 or WP_042208144.1 or WP_042209610.1 or WP_081949894.1

30. 3-hydroxyacyl-[acyl-carrier-protein] dehydratase (n-C18:1), EC 4.2.1.61
   (R)-3-hydroxy-cis-vacc-11-enoyl-[acyl-carrier protein] -> H2O + Trans-3-cis-11-vacceoyl-[acyl-carrier protein]  (cytosol)
   Genes: WP_042208543.1

31. Enoyl-[acyl-carrier-protein] reductase (NADH) (n-C18:1), EC 1.3.1.9
   H+ + NADH + Trans-3-cis-11-vacceoyl-[acyl-carrier protein] -> NAD+ + Cis-octadec-11-enoyl-[acyl-carrier protein] (n-C18:1)  (cytosol)

32. Acyl-[acyl-carrier-protein] synthetase (n-C14:0), EC 6.2.1.20
   Acyl carrier protein + ATP + Tetradecanoate (n-C14:0) -> AMP + Myristoyl-ACP (n-C14:0ACP) + Diphosphate  (cytosol)

33. 3-oxoacyl-[acyl-carrier-protein] synthase (n-C16:0), EC 2.3.1.86
   H+ + Malonyl-[acyl-carrier protein] + Myristoyl-ACP (n-C14:0ACP) -> 3-Oxohexadecanoyl-[acyl-carrier protein] + Acyl carrier protein + CO2  (cytosol)
   Genes: WP_042206646.1 or WP_042206649.1 or WP_042207997.1

34. 3-oxoacyl-[acyl-carrier-protein] reductase (n-C16:0), EC 2.3.1.86
   3-Oxohexadecanoyl-[acyl-carrier protein] + H+ + NADPH <-> R-3-hydroxypalmitoyl-[acyl-carrier protein] + NADP+  (cytosol)
   Genes: WP_042205921.1 or WP_042206882.1 or WP_042208144.1 or WP_042209610.1 or WP_081949894.1

35. 3-hydroxyacyl-[acyl-carrier-protein] dehydratase (n-C16:0), EC 4.2.1.59
   R-3-hydroxypalmitoyl-[acyl-carrier protein] -> H2O + Trans-Hexadec-2-enoyl-[acyl-carrier protein]  (cytosol)
   Genes: WP_042208543.1

36. Enoyl-[acyl-carrier-protein] reductase (NADH) (n-C16:0), EC 1.3.1.9
   H+ + NADH + Trans-Hexadec-2-enoyl-[acyl-carrier protein] -> NAD+ + Palmitoyl-ACP (n-C16:0ACP)  (cytosol)

37. 3-oxoacyl-[acyl-carrier-protein] synthase (n-C18:0), EC 2.3.1.41
   H+ + Malonyl-[acyl-carrier protein] + Palmitoyl-ACP (n-C16:0ACP) -> 3-Oxooctadecanoyl-[acyl-carrier protein] + Acyl carrier protein + CO2  (cytosol)
   Genes: WP_042206646.1 or WP_042206649.1 or WP_042207997.1

38. 3-oxoacyl-[acyl-carrier-protein] reductase (n-C18:0), EC 1.1.1.100
   3-Oxooctadecanoyl-[acyl-carrier protein] + H+ + NADPH <-> (R)-3-Hydroxyoctadecanoyl-[acyl-carrier protein] + NADP+  (cytosol)
   Genes: WP_042205921.1 or WP_042206882.1 or WP_042208144.1 or WP_042209610.1 or WP_081949894.1

39. 3-hydroxyacyl-[acyl-carrier-protein] dehydratase (n-C18:0), EC 4.2.1.61
   (R)-3-Hydroxyoctadecanoyl-[acyl-carrier protein] -> H2O + Trans-octadec-2-enoyl-[acyl-carrier protein]  (cytosol)
   Genes: WP_042208543.1

40. Enoyl-[acyl-carrier-protein] reductase (NADPH) (n-C18:0), EC 1.3.1.10
   H+ + NADPH + Trans-octadec-2-enoyl-[acyl-carrier protein] -> NADP+ + Octadecanoyl-ACP (n-C18:0ACP)  (cytosol)

41. Acyl-[acyl-carrier-protein] synthetase  (n-C16:0), EC 6.2.1.20
   Acyl carrier protein + ATP + Hexadecanoate (n-C16:0) -> AMP + Palmitoyl-ACP (n-C16:0ACP) + Diphosphate  (cytosol)

42. Acyl-[acyl-carrier-protein] synthetase  (n-C16:1)
   Acyl carrier protein + ATP + Hexadecenoate (n-C16:1) -> AMP + Cis-hexadec-9-enoyl-[acyl-carrier protein] (n-C16:1) + Diphosphate  (cytosol)

43. Acyl-[acyl-carrier-protein] synthetase  (n-C18:1)
   Acyl carrier protein + ATP + Octadecenoate (n-C18:1) -> AMP + Cis-octadec-11-enoyl-[acyl-carrier protein] (n-C18:1) + Diphosphate  (cytosol)

44. Acyl-[acyl-carrier-protein] synthetase  (n-C12:0), EC 6.2.1.
   Acyl carrier protein + ATP + Dodecanoate (n-C12:0) -> AMP + Dodecanoyl-ACP (n-C12:0ACP) + Diphosphate  (cytosol)

45. 3-oxoacyl-[acyl-carrier-protein] synthase (n-C14:0), EC 2.3.1.86
   Dodecanoyl-ACP (n-C12:0ACP) + H+ + Malonyl-[acyl-carrier protein] -> 3-Oxotetradecanoyl-[acyl-carrier protein] + Acyl carrier protein + CO2  (cytosol)
   Genes: WP_042206646.1 or WP_042206649.1 or WP_042207997.1

46. 3-oxoacyl-[acyl-carrier-protein] reductase (n-C14:0), EC 2.3.1.86
   3-Oxotetradecanoyl-[acyl-carrier protein] + H+ + NADPH <-> (R)-3-Hydroxytetradecanoyl-[acyl-carrier protein] + NADP+  (cytosol)
   Genes: WP_042205921.1 or WP_042206882.1 or WP_042208144.1 or WP_042209610.1 or WP_081949894.1

47. 3-hydroxyacyl-[acyl-carrier-protein] dehydratase (n-C14:0), EC 4.2.1.59
   (R)-3-Hydroxytetradecanoyl-[acyl-carrier protein] -> H2O + Trans-Tetradec-2-enoyl-[acyl-carrier protein]  (cytosol)
   Genes: WP_042208543.1

48. Enoyl-[acyl-carrier-protein] reductase (NADH) (n-C14:0), EC 2.3.1.-
   H+ + NADH + Trans-Tetradec-2-enoyl-[acyl-carrier protein] -> Myristoyl-ACP (n-C14:0ACP) + NAD+  (cytosol)

49. 3-oxoacyl-[acyl-carrier-protein] synthase (n-C12:0), EC 2.3.1.86
   Decanoyl-ACP (n-C10:0ACP) + H+ + Malonyl-[acyl-carrier protein] -> 3-Oxododecanoyl-[acyl-carrier protein] + Acyl carrier protein + CO2  (cytosol)
   Genes: WP_042206646.1 or WP_042206649.1 or WP_042207997.1

50. 3-oxoacyl-[acyl-carrier-protein] reductase (n-C12:0), EC 2.3.1.86
   3-Oxododecanoyl-[acyl-carrier protein] + H+ + NADPH <-> (R)-3-Hydroxydodecanoyl-[acyl-carrier protein] + NADP+  (cytosol)
   Genes: WP_042205921.1 or WP_042206882.1 or WP_042208144.1 or WP_042209610.1 or WP_081949894.1

51. 3-hydroxyacyl-[acyl-carrier-protein] dehydratase (n-C12:0), EC 4.2.1.59
   (R)-3-Hydroxydodecanoyl-[acyl-carrier protein] -> H2O + Trans-Dodec-2-enoyl-[acyl-carrier protein]  (cytosol)
   Genes: WP_042208543.1

52. Enoyl-[acyl-carrier-protein] reductase (NADH) (n-C12:0), EC 2.3.1.-
   H+ + NADH + Trans-Dodec-2-enoyl-[acyl-carrier protein] -> Dodecanoyl-ACP (n-C12:0ACP) + NAD+  (cytosol)

53. D-alanine-D-alanine ligase (reversible), EC 6.3.2.4
   2 D-Alanine + ATP <-> ADP + D-Alanyl-D-alanine + H+ + Phosphate  (cytosol)
   Genes: WP_042205067.1

54. UDP-N-acetylmuramoyl-L-alanyl-D-glutamyl-meso-2,6-diaminopimeloyl-D-alanyl-D-alanine synthetase, EC 6.3.2.10
   D-Alanyl-D-alanine + ATP + UDP-N-acetylmuramoyl-L-alanyl-D-gamma-glutamyl-meso-2,6-diaminopimelate -> ADP + H+ + Phosphate + UDP-N-acetylmuramoyl-L-alanyl-D-glutamyl-meso-2,6-diaminopimeloyl-D-alanyl-D-alanine  (cytosol)
   Genes: WP_042207696.1

55. Phospho-N-acetylmuramoyl-pentapeptide-transferase (meso-2,6-diaminopimelate), EC 2.7.8.13
   Undecaprenyl phosphate + UDP-N-acetylmuramoyl-L-alanyl-D-glutamyl-meso-2,6-diaminopimeloyl-D-alanyl-D-alanine -> Undecaprenyl-diphospho-N-acetylmuramoyl-L-alanyl-D-glutamyl-meso-2,6-diaminopimeloyl-D-alanyl-D-alanine + UMP  (cytosol)
   Genes: WP_042207695.1

56. UDP-N-acetylglucosamine-N-acetylmuramyl-(pentapeptide)pyrophosphoryl-undecaprenol N-acetylglucosamine transferase, EC 2.4.1.227
   UDP-N-acetyl-D-glucosamine + Undecaprenyl-diphospho-N-acetylmuramoyl-L-alanyl-D-glutamyl-meso-2,6-diaminopimeloyl-D-alanyl-D-alanine -> H+ + Undecaprenyl-diphospho-N-acetylmuramoyl-(N-acetylglucosamine)-L-ala-D-glu-meso-2,6-diaminopimeloyl-D-ala-D-ala + UDP  (cytosol)
   Genes: WP_042205482.1 or WP_042207692.1

57. Ethanolamine ammonia-lyase, EC 4.3.1.7
   Ethanolamine -> Acetaldehyde + Ammonium  (cytosol)
   Genes: WP_042205186.1 and WP_081949377.1

58. Fatty-acid-CoA thioesterase (octadecenoate)
   H2O + Octadecenoyl-CoA (n-C18:1CoA) -> CoA + H+ + Octadecenoate (n-C18:1)  (cytosol)

59. Fatty-acid-CoA ligase (dodecanoate transport via vectoral Co-A coupling)
   ATP [cytosol] + CoA [cytosol] + Dodecanoate (n-C12:0) [periplasm] + H+ [periplasm] -> AMP [cytosol] + Dodecanoyl-CoA (n-C12:0CoA) [cytosol] + H+ [cytosol] + Diphosphate [cytosol]
   Genes: WP_042208829.1

60. Fatty-acid-CoA ligase (tetradecanoate transport via vectoral Co-A coupling)
   ATP [cytosol] + CoA [cytosol] + H+ [periplasm] + Tetradecanoate (n-C14:0) [periplasm] -> AMP [cytosol] + H+ [cytosol] + Diphosphate [cytosol] + Tetradecanoyl-CoA (n-C14:0CoA) [cytosol]
   Genes: WP_042208829.1

61. Fatty-acid-CoA thioesterase (tetradecanoate), EC 3.1.2.2
   H2O + Tetradecanoyl-CoA (n-C14:0CoA) -> CoA + H+ + Tetradecanoate (n-C14:0)  (cytosol)
   Genes: WP_042205715.1

62. Fatty-acid-CoA ligase (tetradecenoate transport via vectoral Co-A coupling)
   ATP [cytosol] + CoA [cytosol] + H+ [periplasm] + Tetradecenoate (n-C14:1) [periplasm] -> AMP [cytosol] + H+ [cytosol] + Diphosphate [cytosol] + Tetradecenoyl-CoA (n-C14:1CoA) [cytosol]

63. Fatty-acid-CoA ligase (hexadecanoate transport via vectoral Co-A coupling)
   ATP [cytosol] + CoA [cytosol] + H+ [periplasm] + Hexadecanoate (n-C16:0) [periplasm] -> AMP [cytosol] + H+ [cytosol] + Palmitoyl-CoA (n-C16:0CoA) [cytosol] + Diphosphate [cytosol]
   Genes: WP_042208829.1

64. Fatty-acid-CoA thioesterase (hexadecanoate), EC 3.1.2.22
   H2O + Palmitoyl-CoA (n-C16:0CoA) -> CoA + H+ + Hexadecanoate (n-C16:0)  (cytosol)
   Genes: WP_042205715.1

65. Fatty-acid-CoA ligase (hexadecenoate transport via vectoral Co-A coupling)
   ATP [cytosol] + CoA [cytosol] + H+ [periplasm] + Hexadecenoate (n-C16:1) [periplasm] -> AMP [cytosol] + H+ [cytosol] + Hexadecenoyl-CoA (n-C16:1CoA) [cytosol] + Diphosphate [cytosol]

66. Fatty-acid-CoA thioesterase (hexadecenoate)
   H2O + Hexadecenoyl-CoA (n-C16:1CoA) -> CoA + H+ + Hexadecenoate (n-C16:1)  (cytosol)
   Genes: WP_042205715.1

67. Fatty-acid-CoA ligase (hexanoate transport via vectoral Co-A coupling)
   ATP [cytosol] + CoA [cytosol] + H+ [periplasm] + Hexanoate (n-C6:0) [periplasm] -> AMP [cytosol] + H+ [cytosol] + Hexanoyl-CoA (n-C6:0CoA) [cytosol] + Diphosphate [cytosol]
   Genes: WP_042208829.1

68. Fatty-acid-CoA ligase (octanoate transport via vectoral Co-A coupling)
   ATP [cytosol] + CoA [cytosol] + H+ [periplasm] + Octanoate (n-C8:0) [periplasm] -> AMP [cytosol] + H+ [cytosol] + Octanoyl-CoA (n-C8:0CoA) [cytosol] + Diphosphate [cytosol]
   Genes: WP_042208829.1

69. Fatty-acid-CoA thioesterase (octanoate)
   H2O + Octanoyl-CoA (n-C8:0CoA) -> CoA + H+ + Octanoate (n-C8:0)  (cytosol)

70. Glucosamine-1-phosphate N-acetyltransferase, EC 2.3.1.157
   Acetyl-CoA + D-Glucosamine 1-phosphate -> N-Acetyl-D-glucosamine 1-phosphate + CoA + H+  (cytosol)
   Genes: WP_042204563.1

71. UDP-N-acetylglucosamine diphosphorylase, EC 2.7.7.23
   N-Acetyl-D-glucosamine 1-phosphate + H+ + UTP -> Diphosphate + UDP-N-acetyl-D-glucosamine  (cytosol)
   Genes: WP_042204563.1

72. UDP-N-acetylglucosamine 1-carboxyvinyltransferase, EC 2.5.1.7
   Phosphoenolpyruvate + UDP-N-acetyl-D-glucosamine -> Phosphate + UDP-N-acetyl-3-O-(1-carboxyvinyl)-D-glucosamine  (cytosol)
   Genes: WP_042204630.1 or WP_042207691.1 or WP_042208551.1

73. UDP-N-acetylenolpyruvoylglucosamine reductase, EC 1.3.1.98
   H+ + NADPH + UDP-N-acetyl-3-O-(1-carboxyvinyl)-D-glucosamine -> NADP+ + UDP-N-acetylmuramate  (cytosol)
   Genes: WP_042206914.1

74. UDP-N-acetylmuramoyl-L-alanine synthetase, EC 6.3.2.8
   L-Alanine + ATP + UDP-N-acetylmuramate -> ADP + H+ + Phosphate + UDP-N-acetylmuramoyl-L-alanine  (cytosol)
   Genes: WP_042207889.1

75. UDP-N-acetylmuramoyl-L-alanyl-D-glutamate synthetase, EC 6.3.2.9
   ATP + D-Glutamate + UDP-N-acetylmuramoyl-L-alanine -> ADP + H+ + Phosphate + UDP-N-acetylmuramoyl-L-alanyl-D-glutamate  (cytosol)
   Genes: WP_042207694.1

76. UDP-N-acetylmuramoyl-L-alanyl-D-glutamyl-meso-2,6-diaminopimelate synthetase, EC 6.3.2.13
   Meso-2,6-Diaminoheptanedioate + ATP + UDP-N-acetylmuramoyl-L-alanyl-D-glutamate -> ADP + H+ + Phosphate + UDP-N-acetylmuramoyl-L-alanyl-D-gamma-glutamyl-meso-2,6-diaminopimelate  (cytosol)
   Genes: WP_042207697.1

77. Alpha-D-glucose cytidylyltransferase, EC 2.7.7.33
   CTP + D-Glucose 1-phosphate + H+ <-> Diphosphate + CDP-glucose  (cytosol)
   Genes: WP_042207989.1

78. CDP glucose 4 6 dehydratase, EC 4.2.1.45
   CDP-glucose -> H2O + CDP-4-dehydro-6-deoxy-D-glucose  (cytosol)

79. CDP 4 dehydro 6 deoxyglucose reductase
   H+ + NADH + CDP-4-dehydro-6-deoxy-D-glucose -> H2O + NAD+ + CDP-4-dehydro-3-6-dideoxy-D-glucose  (cytosol)

80. CDP abequose synthase
   H+ + NADH + CDP-4-dehydro-3-6-dideoxy-D-glucose -> NAD+ + CDP-abequose  (cytosol)

81. Abequosyl transferase
   CDP-abequose + Undecaprenyl diphosphate galactose-rhamnose-mannose -> CDP + H+ + Undecaprenyl diphosphate galactose-rhamnose-mannose-abequose  (cytosol)

82. O-antigen Acetyl-Transferase
   Acetyl-CoA + Undecaprenyl diphosphate galactose-rhamnose-mannose-abequose -> CoA + Undecaprenyl diphosphate galactose-rhamnose-mannose-abequose-acetyl  (cytosol)

83. Glucose-1-phosphate thymidylyltransferase, EC 2.7.7.24
   DTTP + D-Glucose 1-phosphate + H+ -> DTDPglucose + Diphosphate  (cytosol)
   Genes: WP_042207989.1 or WP_042208011.1 or WP_042208471.1

84. DTDPglucose 4,6-dehydratase, EC 4.2.1.46
   DTDPglucose -> DTDP-4-dehydro-6-deoxy-D-glucose + H2O  (cytosol)
   Genes: WP_042206312.1 or WP_042207975.1 or WP_042208453.1 or WP_042209085.1

85. DTDP-4-dehydrorhamnose 3,5-epimerase, EC 5.1.3.13
   DTDP-4-dehydro-6-deoxy-D-glucose -> DTDP-4-dehydro-6-deoxy-L-mannose  (cytosol)
   Genes: WP_042208472.1

86. DTDP-4-dehydrorhamnose reductase, EC 1.1.1.133
   DTDP-4-dehydro-6-deoxy-L-mannose + H+ + NADPH -> DTDP-L-rhamnose + NADP+  (cytosol)
   Genes: WP_042207974.1 or WP_042208452.1

87. Rhamnosyl transferase
   DTDP-L-rhamnose + Undecaprenyl diphosphate galactose -> DTDP + H+ + Undecaprenyl diphosphate galactose-rhamnose  (cytosol)

88. Mannosyl transferase
   GDP-D-mannose + Undecaprenyl diphosphate galactose-rhamnose -> GDP + H+ + Undecaprenyl diphosphate galactose-rhamnose-mannose  (cytosol)

89. UTP-glucose-1-phosphate uridylyltransferase (irreversible), EC 2.7.7.9
   D-Glucose 1-phosphate + H+ + UTP -> Diphosphate + UDPglucose  (cytosol)
   Genes: WP_042208468.1 or WP_052410325.1 or WP_081949406.1

90. UDPglucose 6-dehydrogenase, EC 1.1.1.22
   H2O + 2 NAD+ + UDPglucose -> 3 H+ + 2 NADH + UDP-D-glucuronate  (cytosol)
   Genes: WP_042205463.1

91. Glutamine-fructose-6-phosphate transaminase, EC 2.6.1.16
   D-Fructose 6-phosphate + L-Glutamine -> D-Glucosamine 6-phosphate + L-Glutamate  (cytosol)
   Genes: WP_042208356.1

92. Phosphoglucosamine mutase, EC 5.4.2.10
   D-Glucosamine 1-phosphate <-> D-Glucosamine 6-phosphate  (cytosol)
   Genes: WP_042208358.1

93. Glutamate racemase, EC 5.1.1.3
   D-Glutamate <-> L-Glutamate  (cytosol)
   Genes: WP_042206224.1

94. Mannose-1-phosphate guanylyltransferase (GDP), EC 2.7.7.22
   GDP + H+ + D-Mannose 1-phosphate -> GDP-D-mannose + Phosphate  (cytosol)
   Genes: WP_042205464.1 or WP_042207967.1

95. Murein D,D-carboxypeptidase (murein5p3p) (periplasm), EC 3.4.16.4
   H2O + Two linked disacharide pentapeptide and tripeptide murein units (uncrosslinked, middle of chain) -> D-Alanine + Two linked disacharide tetrapeptide and tripeptide murein units (uncrosslinked, middle of chain)  (extracellular space)
   Genes: WP_042207384.1

96. Murein polymerizing transglycosylase
   2 Undecaprenyl-diphospho-N-acetylmuramoyl-(N-acetylglucosamine)-L-ala-D-glu-meso-2,6-diaminopimeloyl-D-ala-D-ala -> 2 H+ + Two linked disacharide pentapeptide murein units (uncrosslinked, middle of chain) + 2 Undecaprenyl diphosphate  (extracellular space)
   Genes: WP_042207000.1

97. Murein crosslinking transpeptidase 1A:(A2pm->D-ala) (periplasm)
   Two linked disacharide pentapeptide murein units (uncrosslinked, middle of chain) -> D-Alanine + Two disacharide linked murein units, pentapeptide crosslinked tetrapeptide (A2pm->D-ala) (middle of chain)  (extracellular space)
   Genes: WP_042207000.1

98. Murein D,D-carboxypeptidase (murein5px4p) (periplasm), EC 3.4.16.4
   H2O + Two disacharide linked murein units, pentapeptide crosslinked tetrapeptide (A2pm->D-ala) (middle of chain) -> D-Alanine + Two disacharide linked murein units, tetrapeptide corsslinked tetrapeptide (A2pm->D-ala) (middle of chain)  (extracellular space)
   Genes: WP_042207384.1

99. Murein crosslinking transpeptidase 1B:(A2pm->A2pm) (periplasm)
   Two linked disacharide pentapeptide murein units (uncrosslinked, middle of chain) -> D-Alanyl-D-alanine + Two disacharide linked murein units, pentapeptide corsslinked tripeptide (A2pm->A2pm) (middle of chain)  (extracellular space)
   Genes: WP_042207000.1

100. Murein D,D-carboxypeptidase (murein5p5p) (periplasm), EC 3.4.16.4
   H2O + Two linked disacharide pentapeptide murein units (uncrosslinked, middle of chain) -> D-Alanine + Two linked disacharide pentapeptide and tetrapeptide murein units (uncrosslinked, middle of chain)  (extracellular space)
   Genes: WP_042207384.1

101. Murein D,D-carboxypeptidase (murein5p4p) (periplasm), EC 3.4.16.4
   H2O + Two linked disacharide pentapeptide and tetrapeptide murein units (uncrosslinked, middle of chain) -> D-Alanine + Two linked disacharide tetrapeptide murein units (uncrosslinked, middle of chain)  (extracellular space)
   Genes: WP_042207384.1

102. Murein polymerizing transglycosylase 2 (three linked units)
   Two linked disacharide pentapeptide murein units (uncrosslinked, middle of chain) + Undecaprenyl-diphospho-N-acetylmuramoyl-(N-acetylglucosamine)-L-ala-D-glu-meso-2,6-diaminopimeloyl-D-ala-D-ala -> H+ + Three linked disacharide pentapeptide murein units (uncrosslinked, middle of chain) + Undecaprenyl diphosphate  (extracellular space)
   Genes: WP_042207000.1

103. Murein crosslinking transpeptidase 1A:(A2pm->D-ala) (periplasm)
   Three linked disacharide pentapeptide murein units (uncrosslinked, middle of chain) -> 2 D-Alanine + Three disacharide linked murein units (pentapeptide crosslinked tetrapeptide (A2pm->D-ala) tetrapeptide corsslinked tetrapeptide (A2pm->D-ala)) (middle of chain)  (extracellular space)
   Genes: WP_042207000.1

104. Murein D,D-carboxypeptidase (murein5px4px4p) (periplasm), EC 3.4.16.4
   H2O + Three disacharide linked murein units (pentapeptide crosslinked tetrapeptide (A2pm->D-ala) tetrapeptide corsslinked tetrapeptide (A2pm->D-ala)) (middle of chain) -> D-Alanine + Three disacharide linked murein units (tetrapeptide crosslinked tetrapeptide (A2pm->D-ala) & tetrapeptide corsslinked tetrapeptide (A2pm->D-ala)) (middle of chain)  (extracellular space)
   Genes: WP_042207384.1

105. Undecaprenyl-diphosphatase
   H2O + Undecaprenyl diphosphate -> H+ + Phosphate + Undecaprenyl phosphate  (cytosol)
   Genes: WP_042205710.1 or WP_042207514.1 or WP_042209261.1

106. Undecaprenol-phosphate galactosephosphotransferase
   2 H+ + Undecaprenyl phosphate + UDPgalactose -> UMP + Undecaprenyl diphosphate galactose  (cytosol)

107. Undecaprenyl phosphate transport (external to cytoplasm)
   Undecaprenyl phosphate [extracellular space] -> Undecaprenyl phosphate [cytosol]

Genes: WP_042208543.1, WP_042205921.1, WP_042206882.1, WP_042208144.1, WP_042209610.1, WP_081949894.1, WP_042206646.1, WP_042206649.1, WP_042207997.1, WP_042205067.1, WP_042205186.1, WP_081949377.1, WP_042205715.1, WP_042208829.1, WP_042204563.1, WP_042207989.1, WP_042208011.1, WP_042208471.1, WP_042208468.1, WP_052410325.1, WP_081949406.1, WP_042208356.1, WP_042206224.1, WP_042205464.1, WP_042207967.1, WP_042207000.1, WP_042207384.1, WP_042207695.1, WP_042208358.1, WP_042208472.1, WP_042207974.1, WP_042208452.1, WP_042206312.1, WP_042207975.1, WP_042208453.1, WP_042209085.1, WP_042207697.1, WP_042204630.1, WP_042207691.1, WP_042208551.1, WP_042205482.1, WP_042207692.1, WP_042207694.1, WP_042207889.1, WP_042206914.1, WP_042205710.1, WP_042207514.1, WP_042209261.1, WP_042205463.1, WP_042207696.1

Subsystem: Cell Envelope Biosynthesis